A KEGG organism pathway
Organism: Desulfitobacterium metallireducens (Prokaryotes > Bacteria > Clostridia > Desulfitobacterium)
Genes are placed on KEGG's reference pathway by orthology. The organism may not use every step.

[Reaction sequence 1]
(1) GTP => Formamidopyrimidine nucleoside triphosphate. GTP + H2O <=> Formamidopyrimidine nucleoside triphosphate (R00428, EC 3.5.4.16). Catalysed by GTP cyclohydrolase IA: DESME_06610.
(2) Formamidopyrimidine nucleoside triphosphate => 2,5-Diaminopyrimidine nucleoside triphosphate. Formamidopyrimidine nucleoside triphosphate + H2O <=> 2,5-Diaminopyrimidine nucleoside triphosphate + Formate (R05046, EC 3.5.4.16). Catalysed by GTP cyclohydrolase IA: DESME_06610.
(3) 2,5-Diaminopyrimidine nucleoside triphosphate <=> 2,5-Diamino-6-(5'-triphosphoryl-3',4'-trihydroxy-2'-oxopentyl)-amino-4-oxopyrimidine (R05048, EC 3.5.4.16). Catalysed by GTP cyclohydrolase IA: DESME_06610.
(4) 2,5-Diamino-6-(5'-triphosphoryl-3',4'-trihydroxy-2'-oxopentyl)-amino-4-oxopyrimidine => 7,8-Dihydroneopterin 3'-triphosphate. 7,8-Dihydroneopterin 3'-triphosphate + H2O <=> 2,5-Diamino-6-(5'-triphosphoryl-3',4'-trihydroxy-2'-oxopentyl)-amino-4-oxopyrimidine (R04639, EC 3.5.4.16). Catalysed by GTP cyclohydrolase IA: DESME_06610.
(5) 7,8-Dihydroneopterin 3'-triphosphate => 6-Carboxy-5,6,7,8-tetrahydropterin. 7,8-Dihydroneopterin 3'-triphosphate + H2O <=> 6-Carboxy-5,6,7,8-tetrahydropterin + Acetaldehyde + Triphosphate (R09959, EC 4.1.2.50). Catalysed by 6-pyruvoyltetrahydropterin/6-carboxytetrahydropterin synthase: DESME_14940.
(6) 6-Carboxy-5,6,7,8-tetrahydropterin => 7-Carboxy-7-carbaguanine. 6-Carboxy-5,6,7,8-tetrahydropterin <=> 7-Carboxy-7-carbaguanine + Ammonia (R10002, EC 4.3.99.3). Catalysed by 7-carboxy-7-deazaguanine synthase: DESME_14935.
(7) 7-Carboxy-7-carbaguanine => 7-Cyano-7-carbaguanine. 2 ATP + Ammonia + 7-Carboxy-7-carbaguanine <=> 2 AMP + 2 Diphosphate + 7-Cyano-7-carbaguanine (R09978, EC 6.3.4.20). Catalysed by 7-cyano-7-deazaguanine synthase: DESME_06850.
(8) 7-Cyano-7-carbaguanine => 7-Aminomethyl-7-carbaguanine. 7-Aminomethyl-7-carbaguanine + 2 NADP+ <=> 7-Cyano-7-carbaguanine + 2 NADPH + 2 H+ (R07605, EC 1.7.1.13). Catalysed by 7-cyano-7-deazaguanine reductase: DESME_07780.

[Reaction sequence 2 (genes listed for only part of it)]
(1) GTP => Formamidopyrimidine nucleoside triphosphate. Reaction R00428 (DESME_06610), as in step 1 of reaction sequence 1.
(2) Formamidopyrimidine nucleoside triphosphate => 2,5-Diaminopyrimidine nucleoside triphosphate. Reaction R05046 (DESME_06610), as in step 2 of reaction sequence 1.
(3) 2,5-Diaminopyrimidine nucleoside triphosphate => 2,5-Diamino-6-(5'-triphosphoryl-3',4'-trihydroxy-2'-oxopentyl)-amino-4-oxopyrimidine. Reaction R05048 (DESME_06610), as in step 3 of reaction sequence 1.
(4) 2,5-Diamino-6-(5'-triphosphoryl-3',4'-trihydroxy-2'-oxopentyl)-amino-4-oxopyrimidine => 7,8-Dihydroneopterin 3'-triphosphate. Reaction R04639 (DESME_06610), as in step 4 of reaction sequence 1.
(5) 7,8-Dihydroneopterin 3'-triphosphate => Dihydroneopterin phosphate. Reaction R04638. No gene is listed for this step.
(6) Dihydroneopterin phosphate => 7,8-Dihydroneopterin. Reaction R04621. No gene is listed for this step.
(7) 7,8-Dihydroneopterin => 6-(Hydroxymethyl)-7,8-dihydropterin. 7,8-Dihydroneopterin <=> Glycolaldehyde + 6-(Hydroxymethyl)-7,8-dihydropterin (R03504, EC 4.1.2.25). Catalysed by 7,8-dihydroneopterin aldolase/epimerase/oxygenase: DESME_00405.
(8) 6-(Hydroxymethyl)-7,8-dihydropterin => 6-Hydroxymethyl-7,8-dihydropterin diphosphate. ATP + 6-(Hydroxymethyl)-7,8-dihydropterin <=> AMP + 6-Hydroxymethyl-7,8-dihydropterin diphosphate (R03503, EC 2.7.6.3). Catalysed by 2-amino-4-hydroxy-6-hydroxymethyldihydropteridine diphosphokinase: DESME_00410.
(9) From the product of step 7: 6-(Hydroxymethyl)-7,8-dihydropterin => Dihydropteroate. 6-(Hydroxymethyl)-7,8-dihydropterin + 4-Aminobenzoate <=> Dihydropteroate + H2O (R03066, EC 2.5.1.15). Catalysed by dihydropteroate synthase: DESME_00400.
(10) From the product of step 8: 6-Hydroxymethyl-7,8-dihydropterin diphosphate => Dihydropteroate. 6-Hydroxymethyl-7,8-dihydropterin diphosphate + 4-Aminobenzoate <=> Diphosphate + Dihydropteroate (R03067, EC 2.5.1.15). Catalysed by dihydropteroate synthase: DESME_00400.
(11) Dihydropteroate => Dihydrofolate. ATP + Dihydropteroate + L-Glutamate <=> ADP + Orthophosphate + Dihydrofolate (R02237, EC 6.3.2.12, 6.3.2.17). Catalysed by dihydrofolate synthase / folylpolyglutamate synthase: DESME_13550.
(12) Dihydrofolate <=> Tetrahydrofolate. Reaction R00936 or R00939. No gene is listed for this step.

[Further reactions]
- GTP => 2,5-Diamino-6-(5-phospho-D-ribosylamino)pyrimidin-4(3H)-one. GTP + 4 H2O <=> Formate + 2,5-Diamino-6-(5-phospho-D-ribosylamino)pyrimidin-4(3H)-one + 2 Orthophosphate (R00425, EC 3.5.4.25). Catalysed by 3,4-dihydroxy 2-butanone 4-phosphate synthase / GTP cyclohydrolase II: DESME_07290.
- 7,8-Dihydroneopterin 3'-triphosphate => 6-Pyruvoyltetrahydropterin. 7,8-Dihydroneopterin 3'-triphosphate <=> 6-Pyruvoyltetrahydropterin + Triphosphate (R04286, EC 4.2.3.12). Catalysed by 6-pyruvoyltetrahydropterin/6-carboxytetrahydropterin synthase: DESME_14940.
- GTP => (8S)-3',8-Cyclo-7,8-dihydroguanosine 5'-triphosphate. GTP + S-Adenosyl-L-methionine + Reduced acceptor <=> (8S)-3',8-Cyclo-7,8-dihydroguanosine 5'-triphosphate + 5'-Deoxyadenosine + L-Methionine + Acceptor (R09394, EC 4.1.99.22). Catalysed by GTP 3',8-cyclase: DESME_00875, DESME_04300.
- (8S)-3',8-Cyclo-7,8-dihydroguanosine 5'-triphosphate => Precursor Z. (8S)-3',8-Cyclo-7,8-dihydroguanosine 5'-triphosphate + H2O <=> Precursor Z + Diphosphate (R11372, EC 4.6.1.17). Catalysed by cyclic pyranopterin monophosphate synthase: DESME_00860.
- 7,8-Dihydroneopterin => 7,8-Dihydroxanthopterin. 7,8-Dihydroneopterin + Oxygen <=> 7,8-Dihydroxanthopterin + Formate + Glycolaldehyde (R11037, EC 1.13.11.81). Catalysed by 7,8-dihydroneopterin aldolase/epimerase/oxygenase: DESME_00405.
- 7,8-Dihydroneopterin <=> 7,8-Dihydromonapterin (R11073, EC 5.1.99.8). Catalysed by 7,8-dihydroneopterin aldolase/epimerase/oxygenase: DESME_00405.
- 4-(beta-D-Ribofuranosyl)aniline 5'-phosphate + 6-Hydroxymethyl-7,8-dihydropterin diphosphate => N-[(7,8-Dihydropterin-6-yl)methyl]-4-(beta-D-ribofuranosyl)aniline 5'-phosphate. 6-Hydroxymethyl-7,8-dihydropterin diphosphate + 4-(beta-D-Ribofuranosyl)aniline 5'-phosphate <=> N-[(7,8-Dihydropterin-6-yl)methyl]-4-(beta-D-ribofuranosyl)aniline 5'-phosphate + Diphosphate (R10339, EC 2.5.1.105). Catalysed by 7,8-dihydropterin-6-yl-methyl-4-(beta-D-ribofuranosyl)aminobenzene 5'-phosphate synthase: DESME_04370.
- Tetrahydrofolate <=> THF-L-glutamate. ATP + Tetrahydrofolate + L-Glutamate <=> ADP + Orthophosphate + THF-L-glutamate (R00942, EC 6.3.2.17). Catalysed by dihydrofolate synthase / folylpolyglutamate synthase: DESME_13550.
- THF-polyglutamate <=> THF-polyglutamate. ATP + THF-polyglutamate(n) + L-Glutamate <=> ADP + Orthophosphate + THF-polyglutamate(n+1) (R04241, EC 6.3.2.17). Catalysed by dihydrofolate synthase / folylpolyglutamate synthase: DESME_13550.

[Compounds on the reference map, across all species]
GTP; Tetrahydrofolate; 5-Phospho-alpha-D-ribose 1-diphosphate; 4-Hydroxybenzoate; Chorismate; Glycolaldehyde; Dihydrobiopterin; Tetrahydrobiopterin; Dihydrofolate; Folate; 4-Aminobenzoate; Sepiapterin; Dihydropteroate; 5,6,7,8-Tetrahydromethanopterin; 6-(Hydroxymethyl)-7,8-dihydropterin; 2,5-Diamino-6-(5-phospho-D-ribosylamino)pyrimidin-4(3H)-one; Pyrimidodiazepine; 7,8-Dihydrobiopterin; THF-polyglutamate; 6-Pyruvoyltetrahydropterin; 6-Lactoyl-5,6,7,8-tetrahydropterin; 6-Hydroxymethyl-7,8-dihydropterin diphosphate; 7,8-Dihydroneopterin; 7,8-Dihydroneopterin 3'-triphosphate; Formamidopyrimidine nucleoside triphosphate; 2,5-Diaminopyrimidine nucleoside triphosphate; Molybdopterin; Dihydroneopterin phosphate; Neopterin; 7,8-Dihydromethanopterin; 2,5-Diamino-6-(5'-triphosphoryl-3',4'-trihydroxy-2'-oxopentyl)-amino-4-oxopyrimidine; Biopterin; THF-L-glutamate; 4-Amino-4-deoxychorismate; 4a-Hydroxytetrahydrobiopterin; 7-Cyano-7-carbaguanine; 7-Aminomethyl-7-carbaguanine; Molybdoenzyme molybdenum cofactor; Precursor Z; Tetrahydrosarcinapterin; Adenylated molybdopterin; Guanylyl molybdenum cofactor; 6-Carboxy-5,6,7,8-tetrahydropterin; 7-Carboxy-7-carbaguanine; L-threo-Tetrahydrobiopterin; 4-(beta-D-Ribofuranosyl)aniline 5'-phosphate; N-[(7,8-Dihydropterin-6-yl)methyl]-4-(beta-D-ribofuranosyl)aniline 5'-phosphate; 7,8-Dihydroneopterin 2'-phosphate; 7,8-Dihydroneopterin 2',3'-cyclic phosphate; 5,6,7,8-Tetrahydromonapterin; 7,8-Dihydromonapterin; 7,8-Dihydroxanthopterin; 7,8-Dihydromonapterin 3'-triphosphate; 4-(beta-D-Ribofuranosyl)phenol 5'-phosphate; (8S)-3',8-Cyclo-7,8-dihydroguanosine 5'-triphosphate; Cytidylyl molybdenum cofactor; Thio-molybdenum cofactor; 6-(1'-Hydroxy-2'-oxopropyl)-tetrahydropterin

Name of this pathway: Folate biosynthesis - Desulfitobacterium metallireducens
KEGG pathway dmt00790
Class: Metabolism > Metabolism of cofactors and vitamins

[Modules complete in this genome]
- PreQ1 biosynthesis, GTP => 7-Aminomethyl-7-deazaguanine (M00988)

[Related pathways]
- Purine metabolism; Benzoate degradation; Phenylalanine, tyrosine and tryptophan biosynthesis; One carbon pool by folate; Methane metabolism
